Organism: Streptomyces corynorhini. Proteins placed by automatic annotation (unreviewed entries).

Sub-pathway: NH(3) and pyruvate from L-alanine
Step 1 of 1: alanine dehydrogenase (EC 1.4.1.1). Genes: ald (DVH02_23750, A0A370B1N8)
  L-alanine + NAD(+) + H2O = pyruvate + NH4(+) + NADH + H(+) [RHEA:18405]

Pathway: L-alanine degradation via dehydrogenase pathway (amino-acid degradation) in Streptomyces corynorhini.
